Regulon: Thhalv10001533m.g targets
Species: Eutrema salsugineum
Database: PlantRegMap
Method: promoter scan with the factor's binding motif, no further support

Genes with the motif in their promoter (469):
Thhalv10002980m.g, Thhalv10014767m.g, Thhalv10015838m.g, Thhalv10014320m.g, Thhalv10015151m.g, Thhalv10022994m.g, Thhalv10020428m.g, Thhalv10022374m.g, Thhalv10010675m.g, Thhalv10015537m.g, Thhalv10010020m.g, Thhalv10025567m.g, Thhalv10010970m.g, Thhalv10020526m.g, Thhalv10006233m.g, Thhalv10020112m.g, Thhalv10025902m.g, Thhalv10025948m.g, Thhalv10014596m.g, Thhalv10024771m.g, Thhalv10002243m.g, Thhalv10019589m.g, Thhalv10027241m.g, Thhalv10000375m.g, Thhalv10002792m.g,
Thhalv10016599m.g, Thhalv10022957m.g, Thhalv10011693m.g, Thhalv10007913m.g, Thhalv10022935m.g, Thhalv10013445m.g, Thhalv10016366m.g, Thhalv10022660m.g, Thhalv10011127m.g, Thhalv10007300m.g, Thhalv10022662m.g, Thhalv10017606m.g, Thhalv10010783m.g, Thhalv10022346m.g, Thhalv10000433m.g, Thhalv10007611m.g, Thhalv10017658m.g, Thhalv10029411m.g, Thhalv10014782m.g, Thhalv10000329m.g, Thhalv10000997m.g, Thhalv10010399m.g, Thhalv10012829m.g, Thhalv10018492m.g, Thhalv10014624m.g,
Thhalv10019527m.g, Thhalv10021273m.g, Thhalv10023649m.g, Thhalv10004886m.g, Thhalv10000588m.g, Thhalv10004668m.g, Thhalv10008606m.g, Thhalv10022969m.g, Thhalv10013441m.g, Thhalv10016968m.g, Thhalv10026167m.g, Thhalv10017857m.g, Thhalv10010607m.g, Thhalv10013952m.g, Thhalv10023055m.g, Thhalv10022009m.g, Thhalv10014897m.g, Thhalv10026993m.g, Thhalv10026596m.g, Thhalv10016318m.g, Thhalv10026045m.g, Thhalv10026639m.g, Thhalv10009545m.g, Thhalv10027293m.g, Thhalv10013383m.g,
Thhalv10014899m.g, Thhalv10017711m.g, Thhalv10006134m.g, Thhalv10004348m.g, Thhalv10010237m.g, Thhalv10027427m.g, Thhalv10005021m.g, Thhalv10023090m.g, Thhalv10008483m.g, Thhalv10016377m.g, Thhalv10018604m.g, Thhalv10013835m.g, Thhalv10004549m.g, Thhalv10022763m.g, Thhalv10009955m.g, Thhalv10013774m.g, Thhalv10012861m.g, Thhalv10000668m.g, Thhalv10009769m.g, Thhalv10020560m.g, Thhalv10011228m.g, Thhalv10022262m.g, Thhalv10025843m.g, Thhalv10014869m.g, Thhalv10015987m.g,
Thhalv10000832m.g, Thhalv10014844m.g, Thhalv10011267m.g, Thhalv10015496m.g, Thhalv10002510m.g, Thhalv10026310m.g, Thhalv10029192m.g, Thhalv10004757m.g, Thhalv10019232m.g, Thhalv10018689m.g, Thhalv10005504m.g, Thhalv10021407m.g, Thhalv10022231m.g, Thhalv10009276m.g, Thhalv10014733m.g, Thhalv10016105m.g, Thhalv10024359m.g, Thhalv10019778m.g, Thhalv10006277m.g, Thhalv10002198m.g, Thhalv10012406m.g, Thhalv10011083m.g, Thhalv10004935m.g, Thhalv10012047m.g, Thhalv10019470m.g,
Thhalv10006866m.g, Thhalv10003129m.g, Thhalv10013852m.g, Thhalv10016926m.g, Thhalv10017096m.g, Thhalv10012527m.g, Thhalv10001571m.g, Thhalv10018705m.g, Thhalv10022147m.g, Thhalv10011169m.g, Thhalv10001404m.g, Thhalv10006402m.g, Thhalv10005348m.g, Thhalv10016750m.g, Thhalv10014011m.g, Thhalv10020440m.g, Thhalv10023618m.g, Thhalv10001065m.g, Thhalv10003838m.g, Thhalv10006039m.g, Thhalv10019505m.g, Thhalv10011107m.g, Thhalv10013685m.g, Thhalv10009598m.g, Thhalv10024750m.g,
Thhalv10001800m.g, Thhalv10000416m.g, Thhalv10028882m.g, Thhalv10006319m.g, Thhalv10012222m.g, Thhalv10018655m.g, Thhalv10023666m.g, Thhalv10020689m.g, Thhalv10027665m.g, Thhalv10023968m.g, Thhalv10017890m.g, Thhalv10004074m.g, Thhalv10006672m.g, Thhalv10009305m.g, Thhalv10003812m.g, Thhalv10024541m.g, Thhalv10020015m.g, Thhalv10009342m.g, Thhalv10017370m.g, Thhalv10019300m.g, Thhalv10020381m.g, Thhalv10027602m.g, Thhalv10029281m.g, Thhalv10027406m.g, Thhalv10017373m.g,
Thhalv10023274m.g, Thhalv10026690m.g, Thhalv10021424m.g, Thhalv10020123m.g, Thhalv10027031m.g, Thhalv10023327m.g, Thhalv10018293m.g, Thhalv10026911m.g, Thhalv10014252m.g, Thhalv10002662m.g, Thhalv10002989m.g, Thhalv10016717m.g, Thhalv10014245m.g, Thhalv10009786m.g, Thhalv10010229m.g, Thhalv10005583m.g, Thhalv10017837m.g, Thhalv10011233m.g, Thhalv10027061m.g, Thhalv10009380m.g, Thhalv10005264m.g, Thhalv10027670m.g, Thhalv10013325m.g, Thhalv10006314m.g, Thhalv10029176m.g,
Thhalv10001076m.g, Thhalv10019254m.g, Thhalv10009997m.g, Thhalv10024924m.g, Thhalv10026278m.g, Thhalv10007419m.g, Thhalv10000120m.g, Thhalv10018151m.g, Thhalv10016462m.g, Thhalv10005914m.g, Thhalv10009977m.g, Thhalv10008391m.g, Thhalv10018453m.g, Thhalv10012146m.g, Thhalv10021922m.g, Thhalv10011893m.g, Thhalv10005289m.g, Thhalv10017262m.g, Thhalv10028050m.g, Thhalv10016729m.g, Thhalv10000220m.g, Thhalv10020817m.g, Thhalv10001000m.g, Thhalv10000919m.g, Thhalv10002536m.g,
Thhalv10001654m.g, Thhalv10022979m.g, Thhalv10002379m.g, Thhalv10020642m.g, Thhalv10000173m.g, Thhalv10028132m.g, Thhalv10010221m.g, Thhalv10003881m.g, Thhalv10023054m.g, Thhalv10017215m.g, Thhalv10028323m.g, Thhalv10001742m.g, Thhalv10004339m.g, Thhalv10025158m.g, Thhalv10016236m.g, Thhalv10024555m.g, Thhalv10023071m.g, Thhalv10000629m.g, Thhalv10024137m.g, Thhalv10014417m.g, Thhalv10001104m.g, Thhalv10002040m.g, Thhalv10028216m.g, Thhalv10028031m.g, Thhalv10000390m.g,
Thhalv10004927m.g, Thhalv10011942m.g, Thhalv10001062m.g, Thhalv10014941m.g, Thhalv10011206m.g, Thhalv10015708m.g, Thhalv10003986m.g, Thhalv10017288m.g, Thhalv10016373m.g, Thhalv10003427m.g, Thhalv10023990m.g, Thhalv10007634m.g, Thhalv10012720m.g, Thhalv10018505m.g, Thhalv10016490m.g, Thhalv10027719m.g, Thhalv10002424m.g, Thhalv10003077m.g, Thhalv10022852m.g, Thhalv10021760m.g, Thhalv10023461m.g, Thhalv10019290m.g, Thhalv10017423m.g, Thhalv10029199m.g, Thhalv10003170m.g,
Thhalv10020660m.g, Thhalv10001470m.g, Thhalv10025998m.g, Thhalv10029264m.g, Thhalv10000962m.g, Thhalv10027730m.g, Thhalv10002054m.g, Thhalv10008555m.g, Thhalv10005507m.g, Thhalv10018399m.g, Thhalv10001130m.g, Thhalv10029498m.g, Thhalv10022330m.g, Thhalv10018538m.g, Thhalv10002663m.g, Thhalv10008870m.g, Thhalv10024044m.g, Thhalv10010546m.g, Thhalv10021183m.g, Thhalv10004909m.g, Thhalv10005828m.g, Thhalv10026749m.g, Thhalv10011010m.g, Thhalv10010080m.g, Thhalv10011230m.g,
Thhalv10028339m.g, Thhalv10011828m.g, Thhalv10028276m.g, Thhalv10011317m.g, Thhalv10002276m.g, Thhalv10029327m.g, Thhalv10006393m.g, Thhalv10025386m.g, Thhalv10005405m.g, Thhalv10018351m.g, Thhalv10015782m.g, Thhalv10029236m.g, Thhalv10025432m.g, Thhalv10015334m.g, Thhalv10007598m.g, Thhalv10023251m.g, Thhalv10022962m.g, Thhalv10009566m.g, Thhalv10008808m.g, Thhalv10014988m.g, Thhalv10002676m.g, Thhalv10026258m.g, Thhalv10014108m.g, Thhalv10028881m.g, Thhalv10016600m.g,
Thhalv10005531m.g, Thhalv10006020m.g, Thhalv10002923m.g, Thhalv10008848m.g, Thhalv10014702m.g, Thhalv10002251m.g, Thhalv10025784m.g, Thhalv10027045m.g, Thhalv10024760m.g, Thhalv10013846m.g, Thhalv10024250m.g, Thhalv10016020m.g, Thhalv10019777m.g, Thhalv10016143m.g, Thhalv10019827m.g, Thhalv10002239m.g, Thhalv10008194m.g, Thhalv10013982m.g, Thhalv10004534m.g, Thhalv10027515m.g, Thhalv10011806m.g, Thhalv10018420m.g, Thhalv10002611m.g, Thhalv10001235m.g, Thhalv10006019m.g,
Thhalv10002549m.g, Thhalv10014415m.g, Thhalv10018818m.g, Thhalv10024278m.g, Thhalv10011377m.g, Thhalv10028977m.g, Thhalv10017478m.g, Thhalv10009567m.g, Thhalv10015477m.g, Thhalv10000161m.g, Thhalv10023737m.g, Thhalv10005051m.g, Thhalv10028273m.g, Thhalv10013922m.g, Thhalv10007459m.g, Thhalv10023238m.g, Thhalv10006565m.g, Thhalv10014170m.g, Thhalv10023712m.g, Thhalv10009263m.g, Thhalv10015341m.g, Thhalv10017706m.g, Thhalv10025182m.g, Thhalv10017540m.g, Thhalv10006021m.g,
Thhalv10017789m.g, Thhalv10001165m.g, Thhalv10009013m.g, Thhalv10012603m.g, Thhalv10019390m.g, Thhalv10003066m.g, Thhalv10020881m.g, Thhalv10003376m.g, Thhalv10015968m.g, Thhalv10002412m.g, Thhalv10000255m.g, Thhalv10016596m.g, Thhalv10021007m.g, Thhalv10019958m.g, Thhalv10022086m.g, Thhalv10022163m.g, Thhalv10021710m.g, Thhalv10017864m.g, Thhalv10013263m.g, Thhalv10021187m.g, Thhalv10000334m.g, Thhalv10001121m.g, Thhalv10015469m.g, Thhalv10011960m.g, Thhalv10028770m.g,
Thhalv10007614m.g, Thhalv10007517m.g, Thhalv10007075m.g, Thhalv10012625m.g, Thhalv10000422m.g, Thhalv10001303m.g, Thhalv10010715m.g, Thhalv10027673m.g, Thhalv10028069m.g, Thhalv10000988m.g, Thhalv10013255m.g, Thhalv10018117m.g, Thhalv10028373m.g, Thhalv10021302m.g, Thhalv10016776m.g, Thhalv10019829m.g, Thhalv10014810m.g, Thhalv10000353m.g, Thhalv10019402m.g, Thhalv10027177m.g, Thhalv10013861m.g, Thhalv10012648m.g, Thhalv10014997m.g, Thhalv10022069m.g, Thhalv10015409m.g,
Thhalv10004715m.g, Thhalv10028845m.g, Thhalv10013360m.g, Thhalv10019083m.g, Thhalv10023605m.g, Thhalv10023435m.g, Thhalv10015023m.g, Thhalv10004219m.g, Thhalv10022343m.g, Thhalv10011466m.g, Thhalv10019987m.g, Thhalv10027126m.g, Thhalv10008937m.g, Thhalv10015354m.g, Thhalv10024616m.g, Thhalv10013879m.g, Thhalv10028211m.g, Thhalv10016569m.g, Thhalv10005498m.g, Thhalv10003424m.g, Thhalv10016226m.g, Thhalv10012257m.g, Thhalv10001190m.g, Thhalv10027830m.g, Thhalv10014635m.g,
Thhalv10014518m.g, Thhalv10021662m.g, Thhalv10016615m.g, Thhalv10011677m.g, Thhalv10023443m.g, Thhalv10029056m.g, Thhalv10019391m.g, Thhalv10002250m.g, Thhalv10012391m.g, Thhalv10010838m.g, Thhalv10004276m.g, Thhalv10027129m.g, Thhalv10005154m.g, Thhalv10024593m.g, Thhalv10022855m.g, Thhalv10029172m.g, Thhalv10021076m.g, Thhalv10024348m.g, Thhalv10024622m.g
